AGORA 1.03 Melainabacterium MEL.A1, a genome-scale metabolic model of Melainabacterium MEL.A1: subsystems with one or two reactions

Propanoate metabolism
- acetoacetate + ATP + CoA => Acetoacetyl-CoA + AMP + Diphosphate in the cytosol. Acetoacetyl Coenzyme A:Acetate Coa-Transferase (EC 6.2.1.16), encoded by unknown gene and (6666666.50238.peg.1191 or 6666666.50238.peg.1190 or 6666666.50238.peg.1342).
- 2-Oxobutanoate + CoA => Formate + Propanoyl-CoA in the cytosol. 2-Oxobutanoate formate lyase (EC 2.3.1, 2.3.1.54), encoded by 6666666.50238.peg.1710 or 6666666.50238.peg.1709.

Fatty acid oxidation
- acyl carrier protein + Acetyl-CoA <=> Acetyl-ACP + CoA in the cytosol. Acetyl Coenzyme A Acp Transacylase (EC 2.3.1.-, 2.3.1.179, 2.3.1.180), encoded by 6666666.50238.peg.1026 and 6666666.50238.peg.1032.
- acyl carrier protein + Malonyl-CoA <=> CoA + Malonyl-[acyl-carrier protein] in the cytosol. Malonyl Coenzyme A-Acp Transacylase (EC 2.3.1.-, 2.3.1.0, 2.3.1.39), encoded by 6666666.50238.peg.1030.

Tryptophan metabolism
- chorismate + L-glutamine => anthranilate + L-glutamate(1-) + H+ + pyruvate in the cytosol. anthranilate synthase (EC 4.1.3.27), encoded by unknown gene and 6666666.50238.peg.964.
- chorismate + Ammonium => anthranilate + H2O + H+ + pyruvate in the cytosol. anthranilate synthase 2 (EC 4.1.3.27), encoded by unknown gene and 6666666.50238.peg.964.

beta-Alanine metabolism
- L-aspartate(1-) + H+ => beta-alanine + CO2 in the cytosol. Aspartate 1-Decarboxylase (EC 4.1.1.11, 4.1.1.15), encoded by 6666666.50238.peg.1675.

Aminobenzoate degradation
- Benzamide + H2O => benzoate + Ammonium in the cytosol. Acylamide aminohydrolase, encoded by 6666666.50238.peg.82.

Heme synthesis
- Coproporphyrinogen III + 2 H+ + O2 => 2 CO2 + 2 H2O + Protoporphyrinogen IX in the cytosol. Coproporphyrinogen Oxidase (O2 Required) (EC 1.3.3.3), encoded by 6666666.50238.peg.1378.

Nucleotide sugar metabolism
- dTTP + D-Glucose 1-phosphate + H+ => dTDP-glucose(2-) + Diphosphate in the cytosol. Glucose-1-Phosphate Thymidylyltransferase (EC 2.7.7.24), encoded by 6666666.50238.peg.1332.
- dTDP-glucose(2-) => dTDP-4-dehydro-6-deoxy-alpha-D-glucose(2-) + H2O in the cytosol. DTDPglucose 4, 6-Dehydratase (EC 4.2.1.46), encoded by 6666666.50238.peg.1075 or 6666666.50238.peg.1340.

Galactose metabolism
- D-Glucose 1-phosphate + H+ + UTP <=> Diphosphate + UDPglucose in the cytosol. UTP-Glucose-1-Phosphate Uridylyltransferase, no gene assigned.
- UDPglucose <=> UDP-D-galactose(2-) in the cytosol. UDPglucose 4-Epimerase (EC 5.1.3.2), encoded by 6666666.50238.peg.642 or 6666666.50238.peg.999 or 6666666.50238.peg.611.

tRNA Charging
- ATP + L-glutamate(1-) + tRNA (Glu) => AMP + L-Glutamyl-tRNA(Glu) + Diphosphate in the cytosol. Glutamyl-tRNA synthetase (EC 6.1.1, 6.1.1.17, 6.1.1.24), encoded by 6666666.50238.peg.1568.

Glyoxylate and dicarboxylate metabolism
- 2-phosphonatoglycolate(3-) + H2O => glycolate + phosphate in the cytosol. Phosphoglycolate Phosphatase (EC 3.1.3.18), encoded by 6666666.50238.peg.1094.
- glycolate + O2 => glyoxylate + Hydrogen peroxide in the cytosol. Glycolate oxidase (EC 1.1.3.15), encoded by 6666666.50238.peg.648 and unknown gene.

Tetrahydrobiopterin metabolism
- GTP + H2O => 7,8-dihydroneopterin 3-triphosphate(4-) + Formate + H+ in the cytosol. GTP Cyclohydrolase I (EC 3.5.4.16), encoded by 6666666.50238.peg.1802.

Miscellaneous
- CO2 + H2O <=> H+ + Bicarbonate in the cytosol. Carboxylic Acid Dissociation, encoded by 6666666.50238.peg.1067.

Biosynthesis of siderophore group nonribosomal peptides
- H2O + Isochorismate => 2,3-Dihydro-2,3-dihydroxybenzoate + pyruvate in the cytosol. isochorismatase (EC 3.3.2.1), encoded by 6666666.50238.peg.43.

Histidine metabolism
- H2O + Indole-3-acetamide => indole-3-acetate + Ammonium in the cytosol. iad[c] amidohydrolase, encoded by 6666666.50238.peg.82.

Unassigned
- H+ + Oxaloacetate => CO2 + pyruvate in the cytosol. Oxaloacetate Decarboxylase (EC 1.1.1.38, 1.1.1.40, 4.1.1.3), encoded by 6666666.50238.peg.184.

Tyrosine metabolism
- NAD+ + Prephenate => 3-(4-hydroxyphenyl)pyruvate + CO2 + NADH in the cytosol. prephenate dehydrogenase (EC 1.3.1.12), encoded by 6666666.50238.peg.924.
- NADP+ + Prephenate => 3-(4-hydroxyphenyl)pyruvate + CO2 + NADPH in the cytosol. PrephenateNADP+ oxidoreductase(decarboxylating) (EC 1.3.1.13), encoded by 6666666.50238.peg.924.

Lipoate metabolism
- ATP + Lipoate <=> lipoyl-AMP(1-) + Diphosphate in the cytosol. RE1944 (EC 2.7.7.63, 6.3.1.20), encoded by 6666666.50238.peg.907.

ROS detoxification
- Hydrogen peroxide + Reduced thioredoxin => 2 H2O + Oxidized thioredoxin in the cytosol. hydrogen peroxide reductase (thioredoxin) (EC 1.11.1.15, 1.11.1.16), encoded by 6666666.50238.peg.864.

Thiamine metabolism
- ATP + Thiamin => ADP + H+ + Thiamin monophosphate in the cytosol. thiamine kinase (EC 2.7.1.89), no gene assigned.
- ATP + Thiamin monophosphate => ADP + Thiamine diphosphate in the cytosol. thiamine-phosphate kinase (EC 2.7.4.16), encoded by 6666666.50238.peg.858.

Sulfur metabolism
- H+ + NADPH + Oxidized thioredoxin <=> NADP+ + Reduced thioredoxin in the cytosol. Thioredoxin reductase (EC 1.8.1.9), encoded by 6666666.50238.peg.272.